Lactobacillus acidifarinae DSM 19394 (Tjmoutinho/Lactobacillus): Amino sugar and nucleotide sugar metabolism
Organism: Levilactobacillus acidifarinae DSM 19394 = JCM 15949
14 reactions and 13 genes.
The model file names no subsystems; reactions are grouped by the subsystem or pathway that their identifiers have in BiGG, VMH, KEGG or MetaCyc, so a group may be only a fragment of its pathway.

- CDPparatose <-> CDPtyvelose in the cytosol. CDP-3,6-dideoxy-D-glucose 2-epimerase (EC 5.1.3.10), encoded by 1423715_._3_._peg_._1762.
- N-Acetyl-D-glucosamine 6-phosphate <-> N-Acetyl-D-glucosamine1-phosphate in the cytosol. N-Acetyl-D-glucosamine 1-phosphate 1,6-phosphomutase (EC 5.4.2.3), encoded by 1423715_._3_._peg_._1731 or 1423715_._3_._peg_._2220.
- UTP + N-Acetyl-D-glucosamine1-phosphate <-> PPi + UDP-N-acetylglucosamine in the cytosol. UTP:N-acetyl-alpha-D-glucosamine-1-phosphate uridylyltransferase (EC 2.7.7.23), encoded by 1423715_._3_._peg_._1495 and 1423715_._3_._peg_._1495.
- H2O + UDP-N-acetylglucosamine -> UDP + N-Acetyl-D-mannosamine in the cytosol. UDP-N-acetyl-D-glucosamine 2-epimerase (EC 3.2.1.183, 5.1.3.14), encoded by 1423715_._3_._peg_._1762.
- UDP-N-acetylglucosamine <-> UDP-N-acetyl-D-galactosamine in the cytosol. UDP-N-acetyl-D-glucosamine 4-epimerase (EC 5.1.3.2, 5.1.3.7), encoded by 1423715_._3_._peg_._1402.
- UDP-N-acetylglucosamine <-> UDP-N-acetyl-D-mannosamine in the cytosol. UDP-N-acetyl-D-glucosamine 2-epimerase (EC 5.1.3.14), encoded by 1423715_._3_._peg_._1762.
- UDP-N-acetylglucosamine + Phosphoenolpyruvate <-> Phosphate + UDP-N-acetylglucosamine enolpyruvate in the cytosol. Phosphoenolpyruvate:UDP-N-acetyl-D-glucosamine 1-carboxyvinyl-transferase (EC 2.5.1.7), encoded by 1423715_._3_._peg_._1147 or 1423715_._3_._peg_._920.
- NADP + UDP-MurNAc <-> NADPH + H+ + UDP-N-acetylglucosamine enolpyruvate in the cytosol. UDP-N-acetylmuramate:NADP+ oxidoreductase (EC 1.1.1.158, 1.3.1.98), encoded by 1423715_._3_._peg_._1912.
- H2O + N-Acetyl-D-glucosamine 6-phosphate <-> Acetate + D-Glucosamine phosphate in the cytosol. N-Acetyl-D-glucosamine-6-phosphate amidohydrolase (EC 3.5.1.25), encoded by 1423715_._3_._peg_._2133.
- H2O + D-Glucosamine phosphate -> NH3 + D-fructose-6-phosphate in the cytosol. D-glucosamine-6-phosphate aminohydrolase (ketol isomerizing) (EC 3.5.99.6), encoded by 1423715_._3_._peg_._1902.
- D-Glucosamine1-phosphate <-> D-Glucosamine phosphate in the cytosol. D-Glucosamine 1-phosphate 1,6-phosphomutase (EC 5.4.2.10), encoded by 1423715_._3_._peg_._1906.
- UDP-glucose <-> H2O + UDP-4-oxo-6-deoxy-D-glucose in the cytosol. UDP-glucose 4,6-hydro-lyase (UDP-4-dehydro-6-deoxy-D-glucose-forming) (EC 4.2.1.76), encoded by 1423715_._3_._peg_._143.
- Acetyl-CoA + D-Glucosamine1-phosphate -> CoA + H+ + N-Acetyl-D-glucosamine1-phosphate in the cytosol. Acetyl-CoA:D-glucosamine-1-phosphate N-acetyltransferase (EC 2.3.1.157), encoded by 1423715_._3_._peg_._1495 and 1423715_._3_._peg_._1495.
- ATP + D-Galacturonate <-> ADP + H+ + D-Galacturonate 1-phosphate in the cytosol. ATP:D-galacturonate 1-phosphotransferase (EC 2.7.1.44), encoded by 1423715_._3_._peg_._292.